Target: Ankrd34b
Organism: Mus musculus (translated from human by orthology)
Evidence: text mining, prediction, high-throughput screens or automatic expansion of pathway diagrams; not curated as such by hand
Identifier: Q3UUF8
Protein name: Ankyrin repeat domain-containing protein 34B

Text-mined or predicted regulation:
- Transcription factors without a cited paper, each regulates transcription of Ankrd34b: Foxa1 [PAZAR, DoRothEA confidence D]